Organism: Equus caballus

Ligands in cell-cell communication lists:
BMP4: listed by ConnectomeDB2025; inferred from the human pair; PMID 31302030
TGFB1 (Transforming growth factor beta-1 proprotein): listed by ConnectomeDB2025; inferred from the human pair; PMID 31302030

Receptor: CDCP1